Protoporphyrin-IX biosynthesis in Sphingomonas lacunae

Class: Porphyrin-containing compound metabolism. Proteins placed by automatic annotation (unreviewed entries).

Sub-pathway: 5-aminolevulinate from glycine
Step 1 of 1: 5-aminolevulinate synthase (EC 2.3.1.37). Genes: hemA (GV829_12045, A0A6M4AXH2)
  succinyl-CoA + glycine + H(+) = 5-aminolevulinate + CO2 + CoA [RHEA:12921]

Sub-pathway: coproporphyrinogen-III from 5-aminolevulinate
Step 1 of 4: porphobilinogen synthase (EC 4.2.1.24). Genes: hemB (GV829_06835, A0A6M4AT13)
  2 5-aminolevulinate = porphobilinogen + 2 H2O + H(+) [RHEA:24064]
Step 2 of 4: hydroxymethylbilane synthase (EC 2.5.1.61). Genes: hemC (GV829_04015, A0A6M4AUI2)
  4 porphobilinogen + H2O = hydroxymethylbilane + 4 NH4(+) [RHEA:13185]
Step 4 of 4: uroporphyrinogen decarboxylase (EC 4.1.1.37). Genes: hemE (GV829_04875, A0A6M4AS26)
  uroporphyrinogen III + 4 H(+) = coproporphyrinogen III + 4 CO2 [RHEA:19865]

Sub-pathway: protoporphyrinogen-IX from coproporphyrinogen-III (AdoMet route)
Step 1 of 1: coproporphyrinogen dehydrogenase (EC 1.3.98.3). Genes: GV829_00100 (A0A6M4AVN7)
  coproporphyrinogen III + 2 S-adenosyl-L-methionine = protoporphyrinogen IX + 2 5'-deoxyadenosine + 2 L-methionine + 2 CO2 [RHEA:15425]

Sub-pathway: protoporphyrin-IX from protoporphyrinogen-IX
Step 1 of 1. Genes: GV829_04870 (A0A6M4AX12)
  protoporphyrinogen IX + 3 A = protoporphyrin IX + 3 AH2 [RHEA:62000]
